One subsystem of Path2Models BMID000000141629, a genome-scale metabolic model of Ralstonia solanacearum PSI07: 5 reactions and 13 genes.
The model assigns no subsystems; reactions are grouped by the KEGG pathway of their KEGG reaction, so a group may be only a fragment of its pathway. Arrows are two-way because the pipeline did not curate directions.

reaction | equation | compartment | EC | gene rule | PMID
(R)-3-Hydroxybutanoate:NAD+ oxidoreductase | (R)-3-hydroxybutanoate + NAD(+) <-> H(+) + NADH(2-) + acetoacetate | intracellular | 1.1.1.30 | RPSI07_1661 or RPSI07_mp1092 or MetaCyc_GJJ9_1676_MONOMER | -
(S)-3-hydroxy-3-methylglutaryl-CoA acetoacetate-lyase (acetyl-CoA-forming) | acetoacetate + acetyl-CoA(4-) <-> (3S)-3-hydroxy-3-methylglutaryl-CoA(5-) | intracellular | 4.1.3.4 | RPSI07_3153 or MetaCyc_GJJ9_3191_MONOMER | -
Acetoacetate carboxy-lyase (acetone-forming) | H(+) + acetoacetate <-> CO(2) + acetone | intracellular | 4.1.1.4 | RPSI07_mp1091 | -
succinyl-CoA:acetoacetate CoA-transferase | acetoacetate + succinyl-CoA(5-) <-> acetoacetyl-CoA(4-) + succinate(2-) | intracellular | 2.8.3.5 | RPSI07_1659 or RPSI07_1660 | -
Acetyl-CoA:acetyl-CoA C-acetyltransferase | CoA + acetoacetyl-CoA(4-) <-> 2 acetyl-CoA(4-) | intracellular | 2.3.1.16, 2.3.1.9 | RPSI07_1725 or RPSI07_1730 or RPSI07_1804 or RPSI07_2825 or RPSI07_3138 | -

Genes: RPSI07_1725, RPSI07_1730, RPSI07_1804, RPSI07_2825, RPSI07_3138, RPSI07_3153, MetaCyc_GJJ9_3191_MONOMER, RPSI07_mp1091, RPSI07_1661, RPSI07_mp1092, MetaCyc_GJJ9_1676_MONOMER, RPSI07_1659, RPSI07_1660

Subsystem: Synthesis and degradation of ketone bodies